Complex: Predicted complex ARFGAP2-ARFGAP3-TSSK6
Organism: Homo sapiens
Complex Portal accession: CPX-12726

Components:
- ARFGAP2 (ADP-ribosylation factor GTPase-activating protein 2, UniProt Q8N6H7)
- TSSK6 (Testis-specific serine/threonine-protein kinase 6, UniProt Q9BXA6)
- ARFGAP3 (ADP-ribosylation factor GTPase-activating protein 3, UniProt Q9NP61)

hu.MAP: huMAP3_14256.1
Evidence: machine learning method evidence used in automatic assertion (ECO:0008004)